AGORA2 Olsenella profusa F019501: Vitamin B2 metabolism
Organism: Olsenella profusa F019501
3 reactions and 3 genes.
Reactions are grouped by the subsystem they have in other AGORA2 strains.

1. GTP diphosphokinase, EC 2.7.6.5
   ATP + GTP => AMP + Guanosine 3-diphosphate 5-triphosphate + H+  (cytoplasm)
   Genes: g.207382.CDS.1981 or g.207382.CDS.1527
   MetaNetX MNXR69192

2. Riboflavin Kinase, EC 2.7.1.26
   ATP + Riboflavin => ADP + FMN + H+  (cytoplasm)
   Genes: g.207382.CDS.1073 and g.207382.CDS.1073
   KEGG R00549; MetaNetX MNXR103429

3. FMN Adenylyltransferase, EC 2.7.7.2
   ATP + FMN + H+ => FAD + Diphosphate  (cytoplasm)
   Genes: g.207382.CDS.1073 and g.207382.CDS.1073
   Rhea 17240; KEGG R00161; MetaNetX MNXR95501

Genes: g.207382.CDS.1073, g.207382.CDS.1981, g.207382.CDS.1527